Coenzyme A biosynthesis in Salinisphaera hydrothermalis C41B8

Class: Cofactor biosynthesis. Proteins placed by automatic annotation (unreviewed entries).

Sub-pathway: CoA from (R)-pantothenate
Step 1 of 5: pantothenate kinase (EC 2.7.1.33). Genes: coaA (C41B8_17321, A0A084IGX6)
  (R)-pantothenate + ATP = (R)-4'-phosphopantothenate + ADP + H(+) [RHEA:16373]
Step 3 of 5: phosphopantothenoylcysteine decarboxylase (EC 4.1.1.36); phosphopantothenate--cysteine ligase (CTP) (EC 6.3.2.5). Genes: coaBC (C41B8_11698, A0A084IK78)
  N-[(R)-4-phosphopantothenoyl]-L-cysteine + H(+) = (R)-4'-phosphopantetheine + CO2 [RHEA:16793]
  (R)-4'-phosphopantothenate + L-cysteine + CTP = N-[(R)-4-phosphopantothenoyl]-L-cysteine + CMP + diphosphate + H(+) [RHEA:19397]
Step 4 of 5: pantetheine-phosphate adenylyltransferase (EC 2.7.7.3). Genes: coaD (C41B8_14665, A0A084IIG1)
  (R)-4'-phosphopantetheine + ATP + H(+) = 3'-dephospho-CoA + diphosphate [RHEA:19801]
Step 5 of 5: dephospho-CoA kinase (EC 2.7.1.24). Genes: coaE (C41B8_04551, A0A084IP38)
  3'-dephospho-CoA + ATP = ADP + CoA + H(+) [RHEA:18245]
